A KEGG organism pathway
Organism: Idiomarina piscisalsi (Prokaryotes > Bacteria > other Gammaproteobacteria > Idiomarina)
Projected from a reference pathway through KEGG orthologs, so not all of it need apply to this organism.

Reactions
* Cyclohexane-1-carboxylate => trans-4-Hydroxycyclohexanecarboxylate. Cyclohexane-1-carboxylate + 2 Reduced ferredoxin + Oxygen + 2 H+ <=> trans-4-Hydroxycyclohexanecarboxylate + 2 Oxidized ferredoxin + H2O (R13327, EC 1.14.15.40). Catalysed by ferredoxin, 2Fe-2S: CEW91_07795.
* 3-Oxoadipyl-CoA => Succinyl-CoA + Acetyl-CoA. Succinyl-CoA + Acetyl-CoA <=> CoA + 3-Oxoadipyl-CoA (R00829, EC 2.3.1.16). Catalysed by acetyl-CoA acyltransferase: CEW91_08345, CEW91_12230.
* 3-Hydroxypimeloyl-CoA => 3-Oxopimeloyl-CoA. 3-Hydroxypimeloyl-CoA + NAD+ <=> 3-Oxopimeloyl-CoA + NADH + H+ (R05305, EC 1.1.1.35). Catalysed by 3-hydroxyacyl-CoA dehydrogenase / enoyl-CoA hydratase / 3-hydroxybutyryl-CoA epimerase: CEW91_08340; 3-hydroxyacyl-CoA dehydrogenase / enoyl-CoA hydratase / 3-hydroxybutyryl-CoA epimerase / enoyl-CoA isomerase: CEW91_12225.
* 3-Oxopimeloyl-CoA => Glutaryl-CoA. 3-Oxopimeloyl-CoA + CoA <=> Glutaryl-CoA + Acetyl-CoA (R05586, EC 2.3.1.16). Catalysed by acetyl-CoA acyltransferase: CEW91_08345, CEW91_12230.
* Glutaryl-CoA => Crotonoyl-CoA. Glutaryl-CoA + Electron-transferring flavoprotein <=> Crotonoyl-CoA + Reduced electron-transferring flavoprotein + CO2 (R02488, EC 1.3.8.6). Catalysed by glutaryl-CoA dehydrogenase: CEW91_11645.
* Crotonoyl-CoA => (S)-3-Hydroxybutanoyl-CoA. (S)-3-Hydroxybutanoyl-CoA <=> Crotonoyl-CoA + H2O (R03026, EC 4.2.1.17). Catalysed by 3-hydroxyacyl-CoA dehydrogenase / enoyl-CoA hydratase / 3-hydroxybutyryl-CoA epimerase: CEW91_08340; 3-hydroxyacyl-CoA dehydrogenase / enoyl-CoA hydratase / 3-hydroxybutyryl-CoA epimerase / enoyl-CoA isomerase: CEW91_12225.
* Acetoacetyl-CoA => Acetyl-CoA. 2 Acetyl-CoA <=> CoA + Acetoacetyl-CoA (R00238, EC 2.3.1.16, 2.3.1.9). Catalysed by acetyl-CoA C-acetyltransferase: CEW91_07705; acetyl-CoA acyltransferase: CEW91_08345, CEW91_12230.
* Glutaconyl-1-CoA => Crotonoyl-CoA. Glutaconyl-1-CoA <=> Crotonoyl-CoA + CO2 (R03028, EC 1.3.8.6, 7.2.4.5). Catalysed by carboxybiotin decarboxylase: CEW91_04390.

This pathway is Benzoate degradation - Idiomarina piscisalsi.
KEGG pathway ipi00362
Class: Metabolism > Xenobiotics biodegradation and metabolism
